AGORA2 Fusobacterium necrogenes NCTC10723: Urea cycle
Organism: Fusobacterium necrogenes NCTC10723
4 reactions and 3 genes.

reaction | equation | compartment | EC | gene rule | PMID
N-acetyl-g-glutamyl-phosphate reductase | 2-acetamido-5-oxopentanoate + NADP+ + phosphate ⇌ N-acetyl-L-gamma-glutamyl phosphate(3-) + H+ + NADPH | cytosol | 1.2.1.38 | Fusobacterium_necrogenes_NCTC10723__.RAST.CDS.732 | -
L-Glutamate 5-Semialdehyde Dehydratase (Spontaneous) | L-Glutamate 5-semialdehyde → 1-Pyrroline-5-carboxylate + H2O + H+ | cytosol | - | - | -
ornithine carbamoyltransferase | Carbamoyl phosphate + Ornithine ⇌ L-citrulline + H+ + phosphate | cytosol | 2.1.3.3 | Fusobacterium_necrogenes_NCTC10723__.RAST.CDS.728 | -
Spermidine Synthase | S-Adenosylmethioninamine + Putrescine → 5-Methylthioadenosine + H+ + Spermidine | cytosol | 2.5.1.16 | Fusobacterium_necrogenes_NCTC10723__.RAST.CDS.146 | -

Genes: Fusobacterium_necrogenes_NCTC10723__.RAST.CDS.732, Fusobacterium_necrogenes_NCTC10723__.RAST.CDS.728, Fusobacterium_necrogenes_NCTC10723__.RAST.CDS.146